Organism: Pseudomonas jinjuensis. Proteins placed by automatic annotation (unreviewed entries).

Sub-pathway: UDP-N-acetyl-alpha-D-glucosamine from N-acetyl-alpha-D-glucosamine 1-phosphate
Step 1 of 1: UDP-N-acetylglucosamine diphosphorylase (EC 2.7.7.23); glucosamine-1-phosphate N-acetyltransferase (EC 2.3.1.157). Genes: glmU (SAMN05216193_113141, A0A1H0L1T8)
  N-acetyl-alpha-D-glucosamine 1-phosphate + UTP + H(+) = UDP-N-acetyl-alpha-D-glucosamine + diphosphate [RHEA:13509]
  alpha-D-glucosamine 1-phosphate + acetyl-CoA = N-acetyl-alpha-D-glucosamine 1-phosphate + CoA + H(+) [RHEA:13725]

Pathway: UDP-N-acetyl-alpha-D-glucosamine biosynthesis (nucleotide-sugar biosynthesis) in Pseudomonas jinjuensis.
